Protein modification > acetylation > N-terminal acetylase (NatF/NAA60)
Arabidopsis thaliana, MapMan bin assignment (MapMan store resource 532)

Identifier: 18.2.5
Parent bin: Protein modification > acetylation

Genes assigned to this bin (2):
- AT5G16800 (Acyl-CoA N-acyltransferases (NAT) superfamily protein)
- MCC1 (MEIOTIC CONTROL OF CROSSOVERS1)
